A KEGG organism pathway
Organism: Hydrogenovibrio marinus (Prokaryotes > Bacteria > other Gammaproteobacteria > Hydrogenovibrio)
The steps and any description are KEGG's general ones. This genome's genes are matched to them by orthology.

## Reaction sequence 1
1. L-Aspartate => 4-Phospho-L-aspartate. ATP + L-Aspartate <=> ADP + 4-Phospho-L-aspartate (R00480, EC 2.7.2.4). Catalysed by aspartate kinase: HVMH_0178, lysC (HVMH_1788).
2. 4-Phospho-L-aspartate => L-Aspartate 4-semialdehyde. L-Aspartate 4-semialdehyde + Orthophosphate + NADP+ <=> 4-Phospho-L-aspartate + NADPH + H+ (R02291, EC 1.2.1.11). Catalysed by aspartate-semialdehyde dehydrogenase: asd (HVMH_1592).
3. L-Aspartate 4-semialdehyde <=> L-Homoserine. L-Homoserine + NAD+ <=> L-Aspartate 4-semialdehyde + NADH + H+ (R01773, EC 1.1.1.3). Catalysed by homoserine dehydrogenase: hom (HVMH_1254). Alternatively: L-Homoserine + NADP+ <=> L-Aspartate 4-semialdehyde + NADPH + H+ (R01775, EC 1.1.1.3). Catalysed by homoserine dehydrogenase: hom.
4. L-Homoserine => O-Phospho-L-homoserine. ATP + L-Homoserine <=> ADP + O-Phospho-L-homoserine (R01771, EC 2.7.1.39). Catalysed by homoserine kinase type II: thrB (HVMH_0039).
5. O-Phospho-L-homoserine => L-Threonine. O-Phospho-L-homoserine + H2O <=> L-Threonine + Orthophosphate (R01466, EC 4.2.3.1). Catalysed by threonine synthase: thrC (HVMH_1252).

## Reaction sequence 2
1. L-Aspartate => 4-Phospho-L-aspartate. Reaction R00480 (HVMH_0178, lysC), as in step 1 of reaction sequence 1.
2. 4-Phospho-L-aspartate => L-Aspartate 4-semialdehyde. Reaction R02291 (asd), as in step 2 of reaction sequence 1.
3. L-Aspartate 4-semialdehyde => L-2,4-Diaminobutanoate. L-Glutamate + L-Aspartate 4-semialdehyde <=> 2-Oxoglutarate + L-2,4-Diaminobutanoate (R06977, EC 2.6.1.76). Catalysed by diaminobutyrate-2-oxoglutarate transaminase: ectB (HVMH_0176).
4. L-2,4-Diaminobutanoate => N(gamma)-Acetyldiaminobutyrate. L-2,4-Diaminobutanoate + Acetyl-CoA <=> N(gamma)-Acetyldiaminobutyrate + CoA (R06978, EC 2.3.1.178). Catalysed by L-2,4-diaminobutyric acid acetyltransferase: ectA (HVMH_0175).
5. N(gamma)-Acetyldiaminobutyrate => Ectoine. N(gamma)-Acetyldiaminobutyrate <=> H2O + Ectoine (R06979, EC 4.2.1.108). Catalysed by L-ectoine synthase: ectC (HVMH_0177).

## Reaction sequence 3
1. Glycine + Lipoylprotein <=> [Protein]-S8-aminomethyldihydrolipoyllysine + CO2 (R03425, EC 1.4.4.2). Catalysed by glycine cleavage system P protein (glycine dehydrogenase): gcvP (HVMH_0872).
2. [Protein]-S8-aminomethyldihydrolipoyllysine + Tetrahydrofolate <=> Dihydrolipoylprotein + 5,10-Methylenetetrahydrofolate + Ammonia (R04125, EC 2.1.2.10). Catalysed by glycine cleavage system T protein (aminomethyltransferase): gcvT (HVMH_0870).
3. Dihydrolipoylprotein => Lipoylprotein. Dihydrolipoylprotein + NAD+ <=> Lipoylprotein + NADH + H+ (R03815, EC 1.8.1.4). Catalysed by dihydrolipoyl dehydrogenase: lpdA (HVMH_1390), HVMH_1613.
4. From the substrate of step 2: Glycine + Tetrahydrofolate => Ammonia + 5,10-Methylenetetrahydrofolate. Glycine + Tetrahydrofolate + NAD+ <=> 5,10-Methylenetetrahydrofolate + Ammonia + CO2 + NADH + H+ (R01221, EC 1.4.1.27). Catalysed by glycine cleavage system P protein (glycine dehydrogenase): gcvP; dihydrolipoyl dehydrogenase: lpdA, HVMH_1613; glycine cleavage system T protein (aminomethyltransferase): gcvT; glycine cleavage system H protein: gcvH_1 (HVMH_0410), gcvH_2 (HVMH_0871).

## Reaction sequence 4 (genes listed for only part of it)
1. 3-Phospho-D-glycerate <=> 3-Phosphonooxypyruvate. Reaction R01513. No gene is listed for this step.
2. 3-Phosphonooxypyruvate <=> O-Phospho-L-serine. O-Phospho-L-serine + 2-Oxoglutarate <=> 3-Phosphonooxypyruvate + L-Glutamate (R04173, EC 2.6.1.52). Catalysed by phosphoserine aminotransferase: serC_1 (HVMH_0648), serC_2 (HVMH_1201).
3. O-Phospho-L-serine => L-Serine. O-Phospho-L-serine + H2O <=> L-Serine + Orthophosphate (R00582, EC 3.1.3.3). Catalysed by phosphoserine phosphatase: HVMH_1836.

## Further reactions
  Glycine <=> L-Serine. 5,10-Methylenetetrahydrofolate + Glycine + H2O <=> Tetrahydrofolate + L-Serine (R00945, EC 2.1.2.1). Catalysed by glycine hydroxymethyltransferase: glyA (HVMH_1457).
  L-Serine => Pyruvate. L-Serine <=> Pyruvate + Ammonia (R00220, EC 4.3.1.19). Catalysed by threonine dehydratase: ilvA1 (HVMH_1769).
  Glycine <=> Glyoxylate. Glycine + 2-Oxoglutarate <=> Glyoxylate + L-Glutamate (R00372, EC 2.6.1.44). Catalysed by alanine-glyoxylate transaminase / serine-glyoxylate transaminase / serine-pyruvate transaminase: agxT (HVMH_2094).
  L-Allothreonine => L-2-Amino-3-oxobutanoic acid. L-Allothreonine + NADP+ <=> L-2-Amino-3-oxobutanoic acid + NADPH + H+ (R10851, EC 1.1.1.381). Catalysed by 3-hydroxy acid dehydrogenase / malonic semialdehyde reductase: HVMH_1720.
  L-Threonine => 2-Oxobutanoate. L-Threonine <=> 2-Oxobutanoate + Ammonia (R00996, EC 4.3.1.19). Catalysed by threonine dehydratase: ilvA1.
  L-Serine <=> Hydroxypyruvate. L-Serine + Pyruvate <=> Hydroxypyruvate + L-Alanine (R00585, EC 2.6.1.51). Catalysed by alanine-glyoxylate transaminase / serine-glyoxylate transaminase / serine-pyruvate transaminase: agxT.
  L-Serine <=> Glycine. L-Serine + Glyoxylate <=> Hydroxypyruvate + Glycine (R00588, EC 2.6.1.45). Catalysed by alanine-glyoxylate transaminase / serine-glyoxylate transaminase / serine-pyruvate transaminase: agxT.
  L-Serine => Phosphatidylserine. CDP-diacylglycerol + L-Serine <=> CMP + Phosphatidylserine (R01800, EC 2.7.8.8). Catalysed by CDP-diacylglycerol---serine O-phosphatidyltransferase: pssA (HVMH_0749).
  L-Serine => L-Tryptophan. L-Serine + Indoleglycerol phosphate <=> L-Tryptophan + D-Glyceraldehyde 3-phosphate + H2O (R02722, EC 4.2.1.20). Catalysed by tryptophan synthase alpha chain: trpA (HVMH_1588); tryptophan synthase beta chain: trpB_2 (HVMH_1589), trpB_1 (HVMH_0311).
  D-Glycerate => 2-Phospho-D-glycerate. D-Glycerate + ATP <=> 2-Phospho-D-glycerate + ADP (R08572, EC 2.7.1.165). Catalysed by glycerate 2-kinase: HVMH_1039.
  2-Phospho-D-glycerate <=> 3-Phospho-D-glycerate (R01518, EC 5.4.2.11, 5.4.2.12). Catalysed by 2,3-bisphosphoglycerate-dependent phosphoglycerate mutase: gpmA (HVMH_2146); 2,3-bisphosphoglycerate-independent phosphoglycerate mutase: gpmI (HVMH_2089).

## Compounds on the reference map, across all species
CO2; Ammonia; Pyruvate; Glycine; Glyoxylate; L-Aspartate; L-Serine; L-Tryptophan; L-Cysteine; Tetrahydrofolate; 2-Oxobutanoate; Choline; 5,10-Methylenetetrahydrofolate; Hydroxypyruvate; L-Threonine; 3-Phospho-D-glycerate; Sarcosine; D-Glycerate; L-Homoserine; Creatine; 5-Aminolevulinate; L-Aspartate 4-semialdehyde; Methylglyoxal; Betaine aldehyde; Guanidinoacetate; 2-Phospho-D-glycerate; Betaine; D-Serine; 1,3-Diaminopropane; O-Phospho-L-serine; N,N-Dimethylglycine; O-Phospho-L-homoserine; [Protein]-S8-aminomethyldihydrolipoyllysine; Aminoacetone; Lipoylprotein; L-Cystathionine; Phosphatidylserine; Dihydrolipoylprotein; 4-Phospho-L-aspartate; (R)-1-Aminopropan-2-ol; 3-Phosphonooxypyruvate; L-2,4-Diaminobutanoate; L-2-Amino-3-oxobutanoic acid; L-Allothreonine; Ectoine; N(gamma)-Acetyldiaminobutyrate; 5-Hydroxyectoine; N(alpha)-Acetyl-L-2,4-diaminobutyrate

This pathway is Glycine, serine and threonine metabolism - Hydrogenovibrio marinus.
KEGG pathway hmar00260
Class: Metabolism > Amino acid metabolism

Serine is derived from 3-phospho-D-glycerate, an intermediate of glycolysis, and glycine is derived from serine. Threonine is an essential amino acid, which animals cannot synthesize. In bacteria and plants, threonine is derived from aspartate.

## Modules complete in this genome
  Ectoine biosynthesis, aspartate => ectoine (M00033)
  Threonine biosynthesis, aspartate => homoserine => threonine (M00018)
  Glycine cleavage system (M00621)

## Related pathways
  Glycolysis / Gluconeogenesis; Citrate cycle (TCA cycle); Purine metabolism; Alanine, aspartate and glutamate metabolism; Cysteine and methionine metabolism; Valine, leucine and isoleucine biosynthesis; Lysine biosynthesis; Arginine and proline metabolism; Cyanoamino acid metabolism; D-Amino acid metabolism; Glycerophospholipid metabolism; Sphingolipid metabolism; Pyruvate metabolism; Glyoxylate and dicarboxylate metabolism; Propanoate metabolism; Methane metabolism; Porphyrin metabolism; Sulfur metabolism
